A KEGG organism pathway
Organism: Tenacibaculum vairaonense (Prokaryotes > Bacteria > Bacteroidota > Tenacibaculum)
Genes are placed on KEGG's reference pathway by orthology. The organism may not use every step.
Only part of this genome's gene assignments is listed here.

Reactions
- 15-cis-Phytoene => all-trans-Phytofluene. 15-cis-Phytoene + Acceptor <=> all-trans-Phytofluene + Reduced acceptor (R09692, EC 1.3.99.28, 1.3.99.29, 1.3.99.31). Catalysed by phytoene desaturase: crtD (T19A02B_0536).
- all-trans-Phytofluene => all-trans-zeta-Carotene. all-trans-Phytofluene + Acceptor <=> all-trans-zeta-Carotene + Reduced acceptor (R04787, EC 1.3.99.28, 1.3.99.29, 1.3.99.31). Catalysed by phytoene desaturase: crtD.
- all-trans-zeta-Carotene => all-trans-Neurosporene. all-trans-zeta-Carotene + Reduced acceptor + Oxygen <=> all-trans-Neurosporene + 2 H2O + Acceptor (R04798, EC 1.3.99.26, 1.3.99.28, 1.3.99.31). Catalysed by phytoene desaturase: crtD.
- all-trans-Neurosporene => Lycopene. all-trans-Neurosporene + Reduced acceptor + Oxygen <=> Lycopene + Acceptor + 2 H2O (R04800, EC 1.3.99.26, 1.3.99.31). Catalysed by phytoene desaturase: crtD.

This pathway is Carotenoid biosynthesis - Tenacibaculum vairaonense.
KEGG pathway tvai00906
Class: Metabolism > Metabolism of terpenoids and polyketides
